# Protein biosynthesis > ribosome biogenesis > large ribosomal subunit (LSU) > LSU processome > pre-60S ribosomal subunit nuclear assembly > ARPF2-ARRS1 assembly complex > component ARPF2

Organism: Quercus lobata
Source: MapMan bin assignment (PLAZA 5.0)

Genes assigned to this bin (1):
- LOC115954144 (Ribosomal RNA processing Brix domain protein)

Identifier: 17.1.2.2.1.11.1
Parent bin: Protein biosynthesis > ribosome biogenesis > large ribosomal subunit (LSU) > LSU processome > pre-60S ribosomal subunit nuclear assembly > ARPF2-ARRS1 assembly complex
